Drug metabolism - other enzymes in unclassified Alistipes (metagenomic species pangenome msp_1083)
Subsystem of Gut microbiome atlas model msp_1083, a genome-scale metabolic model of unclassified Alistipes (metagenomic species pangenome msp_1083). It holds 11 reactions.
The model file names no subsystems; reactions are grouped by the subsystem or pathway that their identifiers have in BiGG, VMH, KEGG or MetaCyc, so a group may be only a fragment of its pathway.

reaction | equation | compartment | EC | gene rule | PMID
5'-deoxy-5-fluorocytidine aminohydrolase | NH3 + Doxifluridine -> H2O + H+ + 5'-Deoxy-5-fluorocytidine | cytosol | 3.5.4.5 | - | -
5-fluorouridine:phosphate alpha-D-ribosyltransferase | Ribose 1-phosphate + 5-FU <-> Phosphate + H+ + 5-Fluorouridine | cytosol | 2.4.2.3 | - | -
ATP:5-fluorouridine 5'-phosphotransferase | ATP + 5-Fluorouridine <-> ADP + 5-Fluorouridine monophosphate | cytosol | 2.7.1.48 | - | -
5-fluorouridine monophosphate:diphosphate | PRPP + 5-FU -> PPi + 5-Fluorouridine monophosphate | cytosol | 2.4.2.10 | - | -
ATP:5-fluorodeoxyuridine 5'-phosphotransferase | ATP + Floxuridine -> ADP + 5-Fluorodeoxyuridine monophosphate | cytosol | 2.7.1.21 | - | -
6-thioinosine 5'-monophosphate:diphosphate | PRPP + Mercaptopurine <-> PPi + 6-Thioinosine 5'-monophosphate | cytosol | 2.4.2.8 | - | -
6-thioinosine 5'-monophosphate:NAD+ oxidoreductase | H2O + NAD + 6-Thioinosine 5'-monophosphate <-> NADH + H+ + 6-Thioxanthine 5'-monophosphate | cytosol | 1.1.1.205 | - | -
6-methylthiopurine 5'-monophosphate ribonucleotide:diphosphate | PRPP + 6-Methylmercaptopurine -> PPi + 6-Methylthioinosine-5'-monophosphate | cytosol | 2.4.2.8 | - | -
6-thioguanosine monophosphate:diphosphate | PRPP + Thioguanine <-> PPi + 6-Thioguanosine monophosphate | cytosol | 2.4.2.8 | - | -
6-thioxanthine 5'-monophosphate:L-glutamine amido-ligase | PPi + AMP + L-Glutamate + H+ + 6-Thioguanosine monophosphate -> H2O + ATP + L-Glutamine + 6-Thioxanthine 5'-monophosphate | cytosol | 6.3.5.2 | - | -
SN38 glucuronide glucuronosohydrolase | H2O + SN-38G -> Glucuronate + SN-38 | cytosol | 3.2.1.31 | - | -